AGORA2 Enterococcus faecium ERR2221317: Arginine and proline metabolism
Organism: Enterococcus faecium ERR2221317
11 reactions and 13 genes.

1. 5-deoxyadenosine nuclosidase
   5-Deoxyadenosine + Water → 5-deoxyribose + Adenine  (cytosol)

2. Arginine deiminase, EC 3.5.3.6
   L-arginine + Water → L-citrulline + Ammonium  (cytosol)
   Genes: ERR2221317.contigs.RAST.CDS.729

3. Carbamate kinase, EC 2.7.2.2
   ATP + Carbon dioxide + Ammonium ⇌ ADP + Carbamoyl phosphate + 2 proton  (cytosol)
   Genes: ERR2221317.contigs.RAST.CDS.731

4. L-Erythro-4-Hydroxyglutamate:2-Oxoglutarate Aminotransferase, EC 2.6.1.1
   2-Oxoglutarate + erythro-4-hydroxy-L-glutamate(1-) → 4-hydroxy-2-oxoglutarate(2-) + L-glutamate  (cytosol)
   Genes: ERR2221317.contigs.RAST.CDS.1588 or ERR2221317.contigs.RAST.CDS.1802 or ERR2221317.contigs.RAST.CDS.277

5. 2-dehydro-3-deoxy-phosphogluconate aldolase, EC 4.1.2.14
   4-hydroxy-2-oxoglutarate(2-) ⇌ glyoxylate + Pyruvate  (cytosol)
   Genes: (ERR2221317.contigs.RAST.CDS.181 or ERR2221317.contigs.RAST.CDS.2418) and (ERR2221317.contigs.RAST.CDS.181 or ERR2221317.contigs.RAST.CDS.2418)

6. glutamate 5-kinase, EC 2.7.2.11
   ATP + L-glutamate → ADP + L-Glutamate 5-phosphate  (cytosol)
   Genes: ERR2221317.contigs.RAST.CDS.1188

7. Glutamate-5-semialdehyde dehydrogenase, reversible, EC 1.2.1.41
   L-Glutamate 5-phosphate + proton + Nicotinamide adenine dinucleotide phosphate - reduced ⇌ L-Glutamate 5-semialdehyde + Nicotinamide adenine dinucleotide phosphate + hydrogenphosphate  (cytosol)
   Genes: ERR2221317.contigs.RAST.CDS.1189

8. methylthioadenosine nucleosidase, EC 3.2.2.16
   5-Methylthioadenosine + Water → 5-Methylthio-D-ribose + Adenine  (cytosol)
   Genes: ERR2221317.contigs.RAST.CDS.1569 and ERR2221317.contigs.RAST.CDS.1569

9. ornithine cyclodeaminase, EC 4.3.1.12
   Ornithine → Ammonium + L-proline  (cytosol)
   Genes: ERR2221317.contigs.RAST.CDS.1803 or ERR2221317.contigs.RAST.CDS.1804

10. L-ProlineNADP+ 5-oxidoreductase, EC 1.5.1.2
   Nicotinamide adenine dinucleotide phosphate + L-proline ⇌ 1-Pyrroline-5-carboxylate + 2 proton + Nicotinamide adenine dinucleotide phosphate - reduced  (cytosol)
   Genes: ERR2221317.contigs.RAST.CDS.1166

11. L-ProlineNAD+ 5-Oxidoreductase, EC 1.5.1.2, 1.5.99.8
   Nicotinamide adenine dinucleotide + L-proline → 1-Pyrroline-5-carboxylate + 2 proton + Nicotinamide adenine dinucleotide - reduced  (cytosol)
   Genes: ERR2221317.contigs.RAST.CDS.1166

Genes: ERR2221317.contigs.RAST.CDS.729, ERR2221317.contigs.RAST.CDS.731, ERR2221317.contigs.RAST.CDS.181, ERR2221317.contigs.RAST.CDS.2418, ERR2221317.contigs.RAST.CDS.1588, ERR2221317.contigs.RAST.CDS.1802, ERR2221317.contigs.RAST.CDS.277, ERR2221317.contigs.RAST.CDS.1189, ERR2221317.contigs.RAST.CDS.1188, ERR2221317.contigs.RAST.CDS.1569, ERR2221317.contigs.RAST.CDS.1803, ERR2221317.contigs.RAST.CDS.1804, ERR2221317.contigs.RAST.CDS.1166